Organism: Pisum sativum
Source: MapMan bin assignment (PLAZA 5.0)

Genes assigned to this bin (1):
- Psat5g058480

MapMan bin: Cell cycle organisation > cell cycle control > cyclin-dependent regulation > cyclin-dependent protein kinase complex > catalytic component CDKE
Identifier: 13.1.1.2.5
Parent bin: Cell cycle organisation > cell cycle control > cyclin-dependent regulation > cyclin-dependent protein kinase complex
